Fatty acid elongation in Vagococcus vulneris
Subsystem of 1977869.3 (emmamglass/ProbioticsAndWomensHealth), a genome-scale metabolic model of Vagococcus vulneris. It holds 9 reactions and 3 genes.
The model file names no subsystems; reactions are grouped by the subsystem or pathway that their identifiers have in BiGG, VMH, KEGG or MetaCyc, so a group may be only a fragment of its pathway.
Identifiers like vac:E4Z98_01800 are KEGG genes, often of other species, which seem to stand in for this genome's matching genes.

1. Acetyl-Coa C-Acyltransferase, Putative / 3-Ketoacyl-Coa Thiolase, Putative, EC 2.3.1.16, 2.3.1.9
   Butyryl-CoA + Acetyl-CoA ⇌ 3-Oxohexanoyl-CoA + CoA  (cytosol)
   Genes: vac:E4Z98_01800

2. Enoyl-Coa Hydratase (C8:0), EC 4.2.1.17, 4.2.1.74
   (S)-Hydroxyoctanoyl-CoA ⇌ (2E)-Octenoyl-CoA + H2O  (cytosol)
   Genes: dex:HWD60_13890

3. Enoyl-Coa Hydratase (C6:0), EC 4.2.1.-, 4.2.1.17, 4.2.1.74
   (S)-Hydroxyhexanoyl-CoA ⇌ (2E)-Hexenoyl-CoA + H2O  (cytosol)
   Genes: dex:HWD60_13890

4. Enoyl-Coa Hydratase (C14:0), EC 4.2.1.17, 4.2.1.74
   (S)-3-Hydroxytetradecanoyl-CoA ⇌ (2E)-Tetradecenoyl-CoA + H2O  (cytosol)
   Genes: dex:HWD60_13890

5. Enoyl-Coa Hydratase (C12:0), EC 4.2.1.17, 4.2.1.74
   (S)-3-Hydroxydodecanoyl-CoA ⇌ (2E)-Dodecenoyl-CoA + H2O  (cytosol)
   Genes: dex:HWD60_13890

6. Enoyl-Coa Hydratase (C10:0), EC 4.2.1.17, 4.2.1.74
   (S)-Hydroxydecanoyl-CoA ⇌ (2E)-Decenoyl-CoA + H2O  (cytosol)
   Genes: dex:HWD60_13890

7. (3S)-3-Hydroxyacyl-CoA hydro-lyase, EC 4.2.1.-, 4.2.1.134, 4.2.1.17
   (S)-3-Hydroxyacyl-CoA ⇌ trans-2-Enoyl-CoA + H2O  (cytosol)
   Genes: dex:HWD60_13890

8. Enoyl-Coa Hydratase (C16:0), EC 4.2.1.17, 4.2.1.74
   (S)-3-Hydroxyhexadecanoyl-CoA ⇌ (2E)-Hexadecenoyl-CoA + H2O  (cytosol)
   Genes: dex:HWD60_13890

9. Palmitoyl-Coa Deacylase, EC 3.1.2.2, 3.1.2.22
   Palmitoyl-CoA + H2O → Palmitate + CoA + H+  (cytosol)
   Genes: psyt:DSAG12_00050

Genes: vac:E4Z98_01800, dex:HWD60_13890, psyt:DSAG12_00050